One subsystem of EMBL GEMs Thioclava dalianensis DLFJ1 1, a genome-scale metabolic model of Thioclava dalianensis DLFJ1 1: 5 reactions and 5 genes.
The model file names no subsystems; reactions are grouped by the subsystem or pathway that their identifiers have in BiGG, VMH, KEGG or MetaCyc, so a group may be only a fragment of its pathway.

reaction | equation | compartment | EC | gene rule | PMID
Adenosine 5'-phosphosulfate reductase; | Adenosine 5'-phosphosulfate + Reduced thioredoxin → AMP + 2 H+ + Sulfite + Oxidized thioredoxin | cytosol | 1.8.4.10 | WP_051693289.1 | -
Sulfite reductase (NADPH2) | 5 H+ + 3 NADPH + Sulfite → 3 H2O + Hydrogen sulfide + 3 NADP+ | cytosol | 1.8.1.2 | WP_038062517.1 and WP_038068176.1 | -
FMNH2 dependent monooxygenase | Reduced FMN + O2 + Taurine → Aminoacetaldehyde + FMN + H+ + H2O + Sulfite | cytosol | - | WP_038062011.1 | -
Aminoacetaldehyde oxidation | Aminoacetaldehyde + H2O + NAD+ → Glycine + 2 H+ + NADH | cytosol | - | WP_038065028.1 | -
Metanesulfonate reductase  NADPH2 | 3 H2O + 3 NADP+ + Methanethiol ⇌ 4 H+ + Methanesulfonate + 3 NADPH | cytosol | 1.8.2.2 | - | -

Genes: WP_038065028.1, WP_051693289.1, WP_038062011.1, WP_038062517.1, WP_038068176.1

Subsystem: Sulfur metabolism